Peptidoglycan biosynthesis in Leptospira fletcheri

Class: Cell wall biogenesis. Proteins placed by automatic annotation (unreviewed entries).

Member: D-alanine--D-alanine ligase (EC 6.3.2.4). Genes: ddl (EHO60_00690, A0A4V3JE26)
  2 D-alanine + ATP = D-alanyl-D-alanine + ADP + phosphate + H(+) [RHEA:11224]
Member: UDP-N-acetylmuramate dehydrogenase (EC 1.3.1.98). Genes: murB (EHO60_03995, A0A4R9GFS1)
  UDP-N-acetyl-alpha-D-muramate + NADP(+) = UDP-N-acetyl-3-O-(1-carboxyvinyl)-alpha-D-glucosamine + NADPH + H(+) [RHEA:12248]
Member: glutamate racemase (EC 5.1.1.3). Genes: murI (EHO60_10625, A0A4R9GGD9)
  L-glutamate = D-glutamate [RHEA:12813]
Member: UDP-N-acetylmuramoyl-L-alanine--D-glutamate ligase (EC 6.3.2.9). Genes: murD (EHO60_09630, A0A4R9GJY0)
  UDP-N-acetyl-alpha-D-muramoyl-L-alanine + D-glutamate + ATP = UDP-N-acetyl-alpha-D-muramoyl-L-alanyl-D-glutamate + ADP + phosphate + H(+) [RHEA:16429]
Member: UDP-N-acetylglucosamine 1-carboxyvinyltransferase (EC 2.5.1.7). Genes: murA (EHO60_04370, A0A4R9GHR4)
  phosphoenolpyruvate + UDP-N-acetyl-alpha-D-glucosamine = UDP-N-acetyl-3-O-(1-carboxyvinyl)-alpha-D-glucosamine + phosphate [RHEA:18681]
Member: UDP-N-acetylmuramate--L-alanine ligase (EC 6.3.2.8). Genes: murC (EHO60_15160, A0A4R9G6I4)
  UDP-N-acetyl-alpha-D-muramate + L-alanine + ATP = UDP-N-acetyl-alpha-D-muramoyl-L-alanine + ADP + phosphate + H(+) [RHEA:23372]
Member: UDP-N-acetylmuramoyl-L-alanyl-D-glutamate--2,6-diaminopimelate ligase (EC 6.3.2.13). Genes: murE (EHO60_15180, A0A4R9G4V2)
  UDP-N-acetyl-alpha-D-muramoyl-L-alanyl-D-glutamate + meso-2,6-diaminopimelate + ATP = UDP-N-acetyl-alpha-D-muramoyl-L-alanyl-gamma-D-glutamyl-meso-2,6-diaminopimelate + ADP + phosphate + H(+) [RHEA:23676]
Member: UDP-N-acetylmuramoyl-tripeptide--D-alanyl-D-alanine ligase (EC 6.3.2.10). Genes: murF (EHO60_15145, A0A4R9G4N0)
  D-alanyl-D-alanine + UDP-N-acetyl-alpha-D-muramoyl-L-alanyl-gamma-D-glutamyl-meso-2,6-diaminopimelate + ATP = UDP-N-acetyl-alpha-D-muramoyl-L-alanyl-gamma-D-glutamyl-meso-2,6-diaminopimeloyl-D-alanyl-D-alanine + ADP + phosphate + H(+) [RHEA:28374]
Member: phospho-N-acetylmuramoyl-pentapeptide-transferase (EC 2.7.8.13). Genes: mraY (EHO60_15175, A0A4R9G604)
  UDP-N-acetyl-alpha-D-muramoyl-L-alanyl-gamma-D-glutamyl-meso-2,6-diaminopimeloyl-D-alanyl-D-alanine + di-trans,octa-cis-undecaprenyl phosphate = di-trans,octa-cis-undecaprenyl diphospho-N-acetyl-alpha-D-muramoyl-L-alanyl-D-glutamyl-meso-2,6-diaminopimeloyl-D-alanyl-D-alanine + UMP [RHEA:28386]
Member: undecaprenyldiphospho-muramoylpentapeptide beta-N-acetylglucosaminyltransferase (EC 2.4.1.227). Genes: murG (EHO60_15165, A0A4R9G4D8)
  di-trans,octa-cis-undecaprenyl diphospho-N-acetyl-alpha-D-muramoyl-L-alanyl-D-glutamyl-meso-2,6-diaminopimeloyl-D-alanyl-D-alanine + UDP-N-acetyl-alpha-D-glucosamine = di-trans,octa-cis-undecaprenyl diphospho-[N-acetyl-alpha-D-glucosaminyl-(1->4)]-N-acetyl-alpha-D-muramoyl-L-alanyl-D-glutamyl-meso-2,6-diaminopimeloyl-D-alanyl-D-alanine + UDP + H(+) [RHEA:31227]
Other members. Genes: murJ (EHO60_11060, A0A4R9GF46)
